One subsystem of EMBL GEMs Candidimonas bauzanensis CGMCC 1 10190, a genome-scale metabolic model of Candidimonas bauzanensis CGMCC 1 10190: 19 reactions and 29 genes.
The model file names no subsystems; reactions are grouped by the subsystem or pathway that their identifiers have in BiGG, VMH, KEGG or MetaCyc, so a group may be only a fragment of its pathway.

1. Alcohol dehydrogenase (ethanol, NADP), EC 1.1.1.1, 1.1.1.184, 1.1.1.2
   Ethanol + Nicotinamide adenine dinucleotide phosphate <-> Acetaldehyde + H+ + Nicotinamide adenine dinucleotide phosphate - reduced  (cytosol)
   Genes: WP_073103234.1 or WP_073103703.1

2. Enolase, EC 4.2.1.11
   D-Glycerate 2-phosphate <-> H2O + Phosphoenolpyruvate  (cytosol)
   Genes: WP_073102241.1 or WP_073104224.1 or WP_073108933.1

3. Pyruvate kinase, EC 2.7.1.40
   ADP + H+ + Phosphoenolpyruvate -> ATP + Pyruvate  (cytosol)
   Genes: WP_073101558.1 or WP_073109005.1

4. Pyruvate dehydrogenase, EC 2.3.1.12
   Coenzyme A + Nicotinamide adenine dinucleotide + Pyruvate -> Acetyl-CoA + CO2 + Nicotinamide adenine dinucleotide - reduced  (cytosol)
   Genes: (WP_073107044.1 and WP_073107047.1 and WP_073107050.1) or (WP_073107044.1 and WP_073107047.1 and WP_073108291.1)

5. Phosphoenolpyruvate synthase, EC 2.7.9.2
   ATP + H2O + Pyruvate -> AMP + 2 H+ + Phosphoenolpyruvate + Phosphate  (cytosol)
   Genes: WP_073103357.1

6. Fructose-bisphosphate aldolase, EC 4.1.2.13
   D-Fructose 1,6-bisphosphate <-> Dihydroxyacetone phosphate + Glyceraldehyde 3-phosphate  (cytosol)
   Genes: WP_073103475.1

7. Triose-phosphate isomerase, EC 5.3.1.1
   Dihydroxyacetone phosphate <-> Glyceraldehyde 3-phosphate  (cytosol)
   Genes: WP_073105844.1

8. Glyceraldehyde-3-phosphate dehydrogenase, EC 1.2.1.59
   Glyceraldehyde 3-phosphate + Nicotinamide adenine dinucleotide + Phosphate <-> 3-Phospho-D-glyceroyl phosphate + H+ + Nicotinamide adenine dinucleotide - reduced  (cytosol)
   Genes: WP_073103470.1

9. Phosphoglycerate kinase, EC 2.7.2.3
   3-Phospho-D-glycerate + ATP <-> 3-Phospho-D-glyceroyl phosphate + ADP  (cytosol)
   Genes: WP_073103471.1 or WP_073105844.1

10. Fructose-bisphosphatase, EC 3.1.3.11
   D-Fructose 1,6-bisphosphate + H2O -> D-Fructose 6-phosphate + Phosphate  (cytosol)
   Genes: WP_073101549.1

11. Glucose-6-phosphate isomerase, EC 5.3.1.9
   D-Glucose 6-phosphate <-> D-Fructose 6-phosphate  (cytosol)
   Genes: WP_073103242.1 or WP_084135949.1

12. Hexokinase (D-glucose:ATP), EC 2.7.1.2
   ATP + D-Glucose -> ADP + D-Glucose 6-phosphate + H+  (cytosol)
   Genes: WP_073100937.1 or WP_073107362.1

13. PEPCK re, EC 4.1.1.32
   GTP + Oxaloacetate -> CO2 + GDP + Phosphoenolpyruvate  (cytosol)
   Genes: WP_073109503.1

14. Phosphoglycerate mutase, EC 5.4.2.12
   D-Glycerate 2-phosphate <-> 3-Phospho-D-glycerate  (cytosol)
   Genes: WP_073102138.1 or WP_073109761.1

15. 1,4-alpha-glucan branching enzyme (glycogen -> bglycogen), EC 2.4.1.18
   Glycogen -> Branching glycogen  (cytosol)
   Genes: WP_084135848.1

16. Glycogen debranching enzyme (bglycogen -> glycogen), EC 2.4.1.18
   Branching glycogen -> Glycogen  (cytosol)
   Genes: WP_073102377.1

17. Glycogen phosphorylase
   Glycogen + Phosphate -> D-Glucose 1-phosphate  (cytosol)
   Genes: WP_084135848.1

18. Glucose-1-phosphate adenylyltransferase, EC 2.7.7.27
   ATP + D-Glucose 1-phosphate + H+ -> ADPglucose + Diphosphate  (cytosol)
   Genes: WP_073102411.1

19. Glycogen synthase (ADPGlc), EC 2.4.1.21
   ADPglucose -> ADP + Glycogen + H+  (cytosol)
   Genes: WP_073103614.1 or WP_084135846.1

Genes: WP_073103234.1, WP_073103703.1, WP_073102241.1, WP_073104224.1, WP_073108933.1, WP_073103475.1, WP_073101549.1, WP_073103470.1, WP_084135848.1, WP_073103614.1, WP_084135846.1, WP_073102377.1, WP_073102411.1, WP_073100937.1, WP_073107362.1, WP_073107044.1, WP_073107047.1, WP_073107050.1, WP_073108291.1, WP_073109503.1, WP_073103242.1, WP_084135949.1, WP_073103471.1, WP_073105844.1, WP_073102138.1, WP_073109761.1, WP_073103357.1, WP_073101558.1, WP_073109005.1

Subsystem: Glycolysis / Gluconeogenesis